A KEGG organism pathway
Organism: Nymphalis io (European peacock) (Eukaryotes > Animals > Insects > Lepidoptera)
Derived from the reference map by orthology, which does not show that the pathway is active here.
Only part of this genome's gene assignments is listed here.

Reactions
- (1R,2S)-Naphthalene 1,2-oxide => (1R)-Hydroxy-(2R)-glutathionyl-1,2-dihydronaphthalene. (1R,2S)-Naphthalene 1,2-oxide + Glutathione <=> (1R)-Hydroxy-(2R)-glutathionyl-1,2-dihydronaphthalene (R07002, EC 2.5.1.18). Catalysed by glutathione S-transferase: GSTe3 (126768799), gfzf (126772729), GSTd1 (126772856), GSTd2 (126773072), GSTt1 (126773677), 126775017, 126775026, 126778896; prostaglandin-H2 D-isomerase / glutathione transferase: 126771784, 126771792, 126771793, 126771794, 126772871.
- 1,2-Dihydronaphthalene-1,2-diol => Naphthalene-1,2-diol. 1,2-Dihydronaphthalene-1,2-diol + NADP+ <=> Naphthalene-1,2-diol + NADPH + H+ (R07015, EC 1.3.1.20). Catalysed by dihydrodiol dehydrogenase / D-xylose 1-dehydrogenase (NADP): 126772379, 126772641, 126781878.
- (1S,2R)-Naphthalene 1,2-oxide => (1R)-Glutathionyl-(2R)-hydroxy-1,2-dihydronaphthalene. (1S,2R)-Naphthalene 1,2-oxide + Glutathione <=> (1R)-Glutathionyl-(2R)-hydroxy-1,2-dihydronaphthalene (R07003, EC 2.5.1.18). Catalysed by glutathione S-transferase: GSTe3, gfzf, GSTd1, GSTd2, GSTt1, 126775017, 126775026, 126778896; prostaglandin-H2 D-isomerase / glutathione transferase: 126771784, 126771792, 126771793, 126771794, 126772871.
- (1S,2R)-Naphthalene 1,2-oxide => (1S)-Hydroxy-(2S)-glutathionyl-1,2-dihydronaphthalene. (1S,2R)-Naphthalene 1,2-oxide + Glutathione <=> (1S)-Hydroxy-(2S)-glutathionyl-1,2-dihydronaphthalene (R07004, EC 2.5.1.18). Catalysed by glutathione S-transferase: GSTe3, gfzf, GSTd1, GSTd2, GSTt1, 126775017, 126775026, 126778896; prostaglandin-H2 D-isomerase / glutathione transferase: 126771784, 126771792, 126771793, 126771794, 126772871.
- 1-Nitronaphthalene-7,8-oxide => 1-Nitro-7-hydroxy-8-glutathionyl-7,8-dihydronaphthalene. 1-Nitronaphthalene-7,8-oxide + Glutathione <=> 1-Nitro-7-hydroxy-8-glutathionyl-7,8-dihydronaphthalene (R07023, EC 2.5.1.18). Catalysed by glutathione S-transferase: GSTe3, gfzf, GSTd1, GSTd2, GSTt1, 126775017, 126775026, 126778896; prostaglandin-H2 D-isomerase / glutathione transferase: 126771784, 126771792, 126771793, 126771794, 126772871.
- 1-Nitronaphthalene-7,8-oxide => 1-Nitro-7-glutathionyl-8-hydroxy-7,8-dihydronaphthalene. 1-Nitronaphthalene-7,8-oxide + Glutathione <=> 1-Nitro-7-glutathionyl-8-hydroxy-7,8-dihydronaphthalene (R07024, EC 2.5.1.18). Catalysed by glutathione S-transferase: GSTe3, gfzf, GSTd1, GSTd2, GSTt1, 126775017, 126775026, 126778896; prostaglandin-H2 D-isomerase / glutathione transferase: 126771784, 126771792, 126771793, 126771794, 126772871.
- 1-Nitronaphthalene-5,6-oxide => 1-Nitro-5-hydroxy-6-glutathionyl-5,6-dihydronaphthalene. 1-Nitronaphthalene-5,6-oxide + Glutathione <=> 1-Nitro-5-hydroxy-6-glutathionyl-5,6-dihydronaphthalene (R07025, EC 2.5.1.18). Catalysed by glutathione S-transferase: GSTe3, gfzf, GSTd1, GSTd2, GSTt1, 126775017, 126775026, 126778896; prostaglandin-H2 D-isomerase / glutathione transferase: 126771784, 126771792, 126771793, 126771794, 126772871.
- 1-Nitronaphthalene-5,6-oxide => 1-Nitro-5-glutathionyl-6-hydroxy-5,6-dihydronaphthalene. 1-Nitronaphthalene-5,6-oxide + Glutathione <=> 1-Nitro-5-glutathionyl-6-hydroxy-5,6-dihydronaphthalene (R07026, EC 2.5.1.18). Catalysed by glutathione S-transferase: GSTe3, gfzf, GSTd1, GSTd2, GSTt1, 126775017, 126775026, 126778896; prostaglandin-H2 D-isomerase / glutathione transferase: 126771784, 126771792, 126771793, 126771794, 126772871.
- Bromobenzene-3,4-oxide => 3,4-Dihydro-3-hydroxy-4-S-glutathionyl bromobenzene. Bromobenzene-3,4-oxide + Glutathione <=> 3,4-Dihydro-3-hydroxy-4-S-glutathionyl bromobenzene (R07069, EC 2.5.1.18). Catalysed by glutathione S-transferase: GSTe3, gfzf, GSTd1, GSTd2, GSTt1, 126775017, 126775026, 126778896; prostaglandin-H2 D-isomerase / glutathione transferase: 126771784, 126771792, 126771793, 126771794, 126772871.
- Bromobenzene-2,3-oxide => 2,3-Dihydro-2-S-glutathionyl-3-hydroxy bromobenzene. Bromobenzene-2,3-oxide + Glutathione <=> 2,3-Dihydro-2-S-glutathionyl-3-hydroxy bromobenzene (R07070, EC 2.5.1.18). Catalysed by glutathione S-transferase: GSTe3, gfzf, GSTd1, GSTd2, GSTt1, 126775017, 126775026, 126778896; prostaglandin-H2 D-isomerase / glutathione transferase: 126771784, 126771792, 126771793, 126771794, 126772871.
- Benzo[a]pyrene-7,8-dihydrodiol => 7,8-Dihydro-7-hydroxy-8-S-glutathionyl-benzo[a]pyrene. Benzo[a]pyrene-7,8-dihydrodiol + Glutathione <=> 7,8-Dihydro-7-hydroxy-8-S-glutathionyl-benzo[a]pyrene + H2O (R07084, EC 2.5.1.18). Catalysed by glutathione S-transferase: GSTe3, gfzf, GSTd1, GSTd2, GSTt1, 126775017, 126775026, 126778896; prostaglandin-H2 D-isomerase / glutathione transferase: 126771784, 126771792, 126771793, 126771794, 126772871.
- Benzo[a]pyrene-4,5-oxide => 4,5-Dihydro-4-hydroxy-5-S-glutathionyl-benzo[a]pyrene. Benzo[a]pyrene-4,5-oxide + Glutathione <=> 4,5-Dihydro-4-hydroxy-5-S-glutathionyl-benzo[a]pyrene (R07083, EC 2.5.1.18). Catalysed by glutathione S-transferase: GSTe3, gfzf, GSTd1, GSTd2, GSTt1, 126775017, 126775026, 126778896; prostaglandin-H2 D-isomerase / glutathione transferase: 126771784, 126771792, 126771793, 126771794, 126772871.
- 2,2-Dichloroacetaldehyde => S-(2,2-Dichloro-1-hydroxy)ethyl glutathione. 2,2-Dichloroacetaldehyde + Glutathione <=> S-(2,2-Dichloro-1-hydroxy)ethyl glutathione (R07091, EC 2.5.1.18). Catalysed by glutathione S-transferase: GSTe3, gfzf, GSTd1, GSTd2, GSTt1, 126775017, 126775026, 126778896; prostaglandin-H2 D-isomerase / glutathione transferase: 126771784, 126771792, 126771793, 126771794, 126772871.
- 1,1-Dichloroethylene epoxide => 2-(S-Glutathionyl)acetyl chloride. 1,1-Dichloroethylene epoxide + Glutathione <=> 2-(S-Glutathionyl)acetyl chloride + Hydrochloric acid (R07092, EC 2.5.1.18). Catalysed by glutathione S-transferase: GSTe3, gfzf, GSTd1, GSTd2, GSTt1, 126775017, 126775026, 126778896; prostaglandin-H2 D-isomerase / glutathione transferase: 126771784, 126771792, 126771793, 126771794, 126772871.
- 2-(S-Glutathionyl)acetyl chloride => 2-(S-Glutathionyl)acetyl glutathione. 2-(S-Glutathionyl)acetyl chloride + Glutathione <=> 2-(S-Glutathionyl)acetyl glutathione + Hydrochloric acid (R07094, EC 2.5.1.18). Catalysed by glutathione S-transferase: GSTe3, gfzf, GSTd1, GSTd2, GSTt1, 126775017, 126775026, 126778896; prostaglandin-H2 D-isomerase / glutathione transferase: 126771784, 126771792, 126771793, 126771794, 126772871.
- Chloroacetyl chloride => S-(2-Chloroacetyl)glutathione. Chloroacetyl chloride + Glutathione <=> S-(2-Chloroacetyl)glutathione + Hydrochloric acid (R07093, EC 2.5.1.18). Catalysed by glutathione S-transferase: GSTe3, gfzf, GSTd1, GSTd2, GSTt1, 126775017, 126775026, 126778896; prostaglandin-H2 D-isomerase / glutathione transferase: 126771784, 126771792, 126771793, 126771794, 126772871.
- Chloral hydrate => Trichloroacetate. Chloral hydrate + NAD+ <=> Trichloroacetate + NADH + H+ (R07104, EC 1.2.1.5). Catalysed by aldehyde dehydrogenase (NAD(P)+): Aldh-III (126774799).
- Chloral hydrate => Trichloroethanol. Chloral hydrate + NADH + H+ <=> Trichloroethanol + NAD+ + H2O (R07105, EC 1.1.1.1). Catalysed by S-(hydroxymethyl)glutathione dehydrogenase / alcohol dehydrogenase: Fdh (126774324).
- Trichloroethanol <=> Trichloroethanol glucuronide. Trichloroethanol + UDP-glucuronate <=> Trichloroethanol glucuronide + UDP (R07106, EC 2.4.1.17). Catalysed by glucuronosyltransferase: UGT44A1 (126769667), 126769674, 126769739, Ugt2 (126775796), UGT47A1 (126775971), 126777523, 126779518, 126779523.
- Trichloroethene => S-(1,2-Dichlorovinyl)glutathione. Trichloroethene + Glutathione <=> S-(1,2-Dichlorovinyl)glutathione + Hydrochloric acid (R07100, EC 2.5.1.18). Catalysed by glutathione S-transferase: GSTe3, gfzf, GSTd1, GSTd2, GSTt1, 126775017, 126775026, 126778896; prostaglandin-H2 D-isomerase / glutathione transferase: 126771784, 126771792, 126771793, 126771794, 126772871.
- 2-Bromoacetaldehyde => S-(Formylmethyl)glutathione. 2-Bromoacetaldehyde + Glutathione <=> S-(Formylmethyl)glutathione + Hydrobromic acid (R07116, EC 2.5.1.18). Catalysed by glutathione S-transferase: GSTe3, gfzf, GSTd1, GSTd2, GSTt1, 126775017, 126775026, 126778896; prostaglandin-H2 D-isomerase / glutathione transferase: 126771784, 126771792, 126771793, 126771794, 126772871.
- 1,2-Dibromoethane => Glutathione episulfonium ion. 1,2-Dibromoethane + Glutathione + H+ <=> Glutathione episulfonium ion + 2 Hydrobromic acid (R07113, EC 2.5.1.18). Catalysed by glutathione S-transferase: GSTe3, gfzf, GSTd1, GSTd2, GSTt1, 126775017, 126775026, 126778896; prostaglandin-H2 D-isomerase / glutathione transferase: 126771784, 126771792, 126771793, 126771794, 126772871.
- Aflatoxin B1-exo-8,9-epoxide => Aflatoxin B1exo-8,9-epoxide-GSH. Aflatoxin B1-exo-8,9-epoxide + Glutathione <=> Aflatoxin B1exo-8,9-epoxide-GSH (R09409, EC 2.5.1.18). Catalysed by glutathione S-transferase: GSTe3, gfzf, GSTd1, GSTd2, GSTt1, 126775017, 126775026, 126778896; prostaglandin-H2 D-isomerase / glutathione transferase: 126771784, 126771792, 126771793, 126771794, 126772871.
- 4-(N-Nitrosomethylamino)-1-(3-pyridyl)-1-butanone => 4-(Methylnitrosamino)-1-(3-pyridyl)-1-butanol. 4-(N-Nitrosomethylamino)-1-(3-pyridyl)-1-butanone + NADPH + H+ <=> 4-(Methylnitrosamino)-1-(3-pyridyl)-1-butanol + NADP+ (R09420, EC 1.1.1.184). Catalysed by carbonyl reductase 1: 126770057, 126777101, 126777991, 126780926, 126780949, 126781085.
- Links 4-(Methylnitrosamino)-1-(3-pyridyl)-1-butanol and 4-(Methylnitrosamino)-1-(3-pyridyl)-1-butanol glucuronide. 4-(Methylnitrosamino)-1-(3-pyridyl)-1-butanol + UDP-glucuronate <=> 4-(Methylnitrosamino)-1-(3-pyridyl)-1-butanol glucuronide + UDP (R09426, EC 2.4.1.17). Catalysed by glucuronosyltransferase: UGT44A1, 126769674, 126769739, Ugt2, UGT47A1, 126777523, 126779518, 126779523.
- Links 4-(Methylnitrosamino)-1-(3-pyridyl)-1-butanol and NNAL-N-glucuronide. 4-(Methylnitrosamino)-1-(3-pyridyl)-1-butanol + UDP-glucuronate <=> NNAL-N-glucuronide + UDP (R09427, EC 2.4.1.17). Catalysed by glucuronosyltransferase: UGT44A1, 126769674, 126769739, Ugt2, UGT47A1, 126777523, 126779518, 126779523.

Name of this pathway: Metabolism of xenobiotics by cytochrome P450 - Nymphalis io (European peacock)
KEGG pathway niq00980
Class: Metabolism > Xenobiotics biodegradation and metabolism
